Organism: Qipengyuania vulgaris. Proteins placed by automatic annotation (unreviewed entries).

Sub-pathway: D-glyceraldehyde 3-phosphate and glycerone phosphate from D-glucose
Step 2 of 4: glucose-6-phosphate isomerase (EC 5.3.1.9). Genes: pgi (GRI69_01305, A0A844XPC6)
  alpha-D-glucose 6-phosphate = beta-D-fructose 6-phosphate [RHEA:11816]

Sub-pathway: D-glyceraldehyde 3-phosphate from glycerone phosphate
Step 1 of 1: triose-phosphate isomerase (EC 5.3.1.1). Genes: tpiA (GRI69_09790, A0A844XU91)
  D-glyceraldehyde 3-phosphate = dihydroxyacetone phosphate [RHEA:18585]

Sub-pathway: pyruvate from D-glyceraldehyde 3-phosphate
Step 2 of 5: phosphoglycerate kinase (EC 2.7.2.3). Genes: pgk (GRI69_00995, A0A844XNH4)
  (2R)-3-phosphoglycerate + ATP = (2R)-3-phospho-glyceroyl phosphate + ADP [RHEA:14801]
Step 3 of 5: phosphoglycerate mutase (2,3-diphosphoglycerate-dependent) (EC 5.4.2.11); phosphoglycerate mutase (2,3-diphosphoglycerate-independent) (EC 5.4.2.12). Genes: gpmA (GRI69_07440, A0A844XS62)
  (2R)-2-phosphoglycerate = (2R)-3-phosphoglycerate [RHEA:15901]
Step 4 of 5: phosphopyruvate hydratase (EC 4.2.1.11). Genes: eno (GRI69_09045, A0A844XTU4)
  (2R)-2-phosphoglycerate = phosphoenolpyruvate + H2O [RHEA:10164]
Step 5 of 5: pyruvate kinase (EC 2.7.1.40). Genes: pyk (GRI69_08510, A0A844XRT4)
  pyruvate + ATP = phosphoenolpyruvate + ADP + H(+) [RHEA:18157]

Not placed at a step:
Other members. Genes: GRI69_00985 (A0A844XNJ7)

Pathway: glycolysis (carbohydrate degradation) in Qipengyuania vulgaris.
